L-arginine degradation via ADI pathway in Pseudomonas abyssi

Class: Amino-acid degradation. Proteins placed by automatic annotation (unreviewed entries).

Sub-pathway: carbamoyl phosphate from L-arginine
Step 1 of 2: arginine deiminase (EC 3.5.3.6). Genes: arcA (CNQ84_18415, A0A2A3MCZ4), arcA (ASB58_10450, A0A395R3P4)
  L-arginine + H2O = L-citrulline + NH4(+) [RHEA:19597]
